Organism: Mus musculus (translated from human by orthology)

Regulation collected from pathway and interaction resources:
1. Prkaa1 (5'-AMP-activated protein kinase catalytic subunit alpha-1) inhibits [this gene product] [PhosphoSite, SIGNOR, iPTMnet; PMID 17097062]
2. Prkag2 (5'-AMP-activated protein kinase subunit gamma-2) acts on [this gene product] [SIGNOR; PMID 17097062]
3. Signalling regulators without a cited paper, each activates [this gene product]: Dyrk1b, Trib3 [Wang]

Target: Znf692
Identifier: Q3U381
Protein name: Zinc finger protein 692